Solute transport > carrier-mediated transport > APC superfamily > APC family > amino acid transporter (LAT)
Cucumis sativus, MapMan bin assignment (MapMan store resource 536)

Identifier: 24.2.3.5.1
Parent bin: Solute transport > carrier-mediated transport > APC superfamily > APC family

Genes assigned to this bin (3):
- csav3_3g030290
- csav3_7g007920
- csav3_1g043680
